# Carbohydrate metabolism > plastidial glycolysis > pyruvate kinase

Organism: Lupinus albus
Source: MapMan bin assignment (PLAZA 5.0)

Genes assigned to this bin (8):
- Lalb_Chr03g0035151
- Lalb_Chr01g0020861
- Lalb_Chr01g0009691
- Lalb_Chr21g0305341
- Lalb_Chr19g0130391
- Lalb_Chr06g0168931
- Lalb_Chr21g0307971
- Lalb_Chr05g0214031

Identifier: 3.12.8
Parent bin: Carbohydrate metabolism > plastidial glycolysis
